Ribosome 30S subunit in Candidatus Puniceispirillum marinum IMCC1322

Genome GCF_000024465.1 (Alphaproteobacteria); 21 of 21 orthologous groups present.

- RpsA, Ribosomal protein S1 (COG0539): SAR116_RS06385 (WP_013046122.1, 565 aa)
- RpsB, Ribosomal protein S2 (COG0052): SAR116_RS02680 (WP_013045391.1, 287 aa)
- RpsC, Ribosomal protein S3 (COG0092): SAR116_RS12275 (WP_013047266.1, 231 aa)
- RpsD, Ribosomal protein S4 or related protein (COG0522): SAR116_RS03480 (WP_013045547.1, 208 aa)
- RpsE, Ribosomal protein S5 (COG0098): SAR116_RS12330 (WP_013047277.1, 189 aa)
- RpsF, Ribosomal protein S6 (COG0360): SAR116_RS03305 (WP_013045514.1, 146 aa)
- RpsG, Ribosomal protein S7 (COG0049): SAR116_RS12225 (WP_013047257.1, 156 aa)
- RpsH, Ribosomal protein S8 (COG0096): SAR116_RS12315 (WP_013047274.1, 132 aa)
- RpsI, Ribosomal protein S9 (COG0103): SAR116_RS02540 (WP_041861074.1, 159 aa)
- RpsJ, Ribosomal protein S10 (COG0051): SAR116_RS12240 (WP_013047259.1, 102 aa)
- RpsK, Ribosomal protein S11 (COG0100): SAR116_RS12360 (WP_013047283.1, 131 aa)
- RpsL, Ribosomal protein S12 (COG0048): SAR116_RS12220 (WP_013047256.1, 123 aa)
- RpsM, Ribosomal protein S13 (COG0099): SAR116_RS12355 (WP_013047282.1, 122 aa)
- RpsN, Ribosomal protein S14 (COG0199): SAR116_RS12310 (WP_013047273.1, 101 aa)
- RpsO, Ribosomal protein S15P/S13E (COG0184): SAR116_RS08155 (WP_013046447.1, 89 aa)
- RpsP, Ribosomal protein S16 (COG0228): SAR116_RS09345 (WP_013046687.1, 201 aa)
- RpsQ, Ribosomal protein S17 (COG0186): SAR116_RS12290 (WP_013047269.1, 81 aa)
- RpsR, Ribosomal protein S18 (COG0238): SAR116_RS03310 (WP_013045515.1, 84 aa)
- RpsS, Ribosomal protein S19 (COG0185): SAR116_RS12265 (WP_013047264.1, 91 aa)
- RpsT, Ribosomal protein S20 (COG0268): SAR116_RS08065 (WP_013046430.1, 88 aa)
- RpsU, Ribosomal protein S21 (COG0828): SAR116_RS06880 (WP_013046208.1, 67 aa)
